Glycerophospholipid metabolism in Sulfurimonas hongkongensis

Class: Membrane lipid metabolism. Proteins placed by automatic annotation (unreviewed entries).

Member: glycerol-3-phosphate dehydrogenase [NAD(P)(+)] (EC 1.1.1.94); glycerol-3-phosphate dehydrogenase (NAD(+)) (EC 1.1.1.8). Genes: gpsA (M947_00225, T0JI18)
  sn-glycerol 3-phosphate + NAD(+) = dihydroxyacetone phosphate + NADH + H(+) [RHEA:11092]
  sn-glycerol 3-phosphate + NADP(+) = dihydroxyacetone phosphate + NADPH + H(+) [RHEA:11096]
